Pathway: Homologous recombination - Neisseria arctica
KEGG pathway naw03440
Organism: Neisseria arctica (Prokaryotes > Bacteria > Betaproteobacteria > Neisseria)
Genes are placed on KEGG's reference pathway by orthology. The organism may not use every step.
Class: Genetic Information Processing > Replication and repair

## Genes
  recJ (LVJ86_00430): single-stranded-DNA-specific exonuclease RecJ [K07462; EC 3.1.-.-]
  LVJ86_03325: single-stranded DNA-binding protein [K03111]
  LVJ86_04225: single-stranded DNA-binding protein [K03111]
  LVJ86_05360: single-stranded DNA-binding protein [K03111]
  recO (LVJ86_06475): DNA repair protein RecO [K03584]
  recR (LVJ86_05005): recombination mediator RecR [K06187]
  recA (LVJ86_04985): recombinase RecA [K03553]
  polA (LVJ86_00210): DNA polymerase I [K02335; EC 2.7.7.7]
  ruvA (LVJ86_10405): Holliday junction branch migration protein RuvA [K03550]
  ruvB (LVJ86_05820): Holliday junction branch migration DNA helicase RuvB [K03551; EC 5.6.2.4]
  ruvC (LVJ86_10705): crossover junction endodeoxyribonuclease RuvC [K01159; EC 3.1.21.10]
  recG (LVJ86_06355): ATP-dependent DNA helicase RecG [K03655; EC 5.6.2.4]
  recB (LVJ86_03170): exodeoxyribonuclease V subunit beta [K03582; EC 3.1.11.5]
  recC (LVJ86_01905): exodeoxyribonuclease V subunit gamma [K03583; EC 3.1.11.5]
  recD (LVJ86_05905): exodeoxyribonuclease V subunit alpha [K03581; EC 3.1.11.5]
  dnaE (LVJ86_00365): DNA polymerase III subunit alpha [K02337; EC 2.7.7.7]
  dnaN (LVJ86_09365): DNA polymerase III subunit beta [K02338; EC 2.7.7.7]
  dnaX (LVJ86_07275): DNA polymerase III subunit gamma/tau [K02343; EC 2.7.7.7]
  holA (LVJ86_06685): DNA polymerase III subunit delta [K02340; EC 2.7.7.7]
  LVJ86_03895: DNA polymerase III subunit delta' [K02341; EC 2.7.7.7]
  dnaQ (LVJ86_02905): DNA polymerase III subunit epsilon [K02342; EC 2.7.7.7]
  LVJ86_04630: 3'-5' exonuclease [K02342; EC 2.7.7.7]
  LVJ86_09385: 3'-5' exonuclease [K02342; EC 2.7.7.7]
  LVJ86_07475: DNA polymerase III subunit chi [K02339; EC 2.7.7.7]
  LVJ86_00300: primosomal protein N' [K04066; EC 5.6.2.4]
  priB (LVJ86_07295): primosomal replication protein N [K02686]
